Organism: Tenacibaculum skagerrakense. Proteins placed by automatic annotation (unreviewed entries).

Sub-pathway: 1-deoxy-D-xylulose 5-phosphate from D-glyceraldehyde 3-phosphate and pyruvate
Step 1 of 1: 1-deoxy-D-xylulose-5-phosphate synthase (EC 2.2.1.7). Genes: dxs (EV195_10771, A0A4V2SLL6)
  D-glyceraldehyde 3-phosphate + pyruvate + H(+) = 1-deoxy-D-xylulose 5-phosphate + CO2 [RHEA:12605]

Pathway: 1-deoxy-D-xylulose 5-phosphate biosynthesis (metabolic intermediate biosynthesis) in Tenacibaculum skagerrakense.
